Organism: Polyangium fumosum. Proteins placed by automatic annotation (unreviewed entries).

Sub-pathway: 4-methyl-5-(2-phosphoethyl)-thiazole from 5-(2-hydroxyethyl)-4-methylthiazole
Step 1 of 1: hydroxyethylthiazole kinase (EC 2.7.1.50). Genes: thiM (E8A74_35605, A0A4U1IZM3)
  5-(2-hydroxyethyl)-4-methylthiazole + ATP = 4-methyl-5-(2-phosphooxyethyl)-thiazole + ADP + H(+) [RHEA:24212]

Sub-pathway: thiamine phosphate from 4-amino-2-methyl-5-diphosphomethylpyrimidine and 4-methyl-5-(2-phosphoethyl)-thiazole
Step 1 of 1: thiamine phosphate synthase (EC 2.5.1.3). Genes: thiE (E8A74_24460, A0A4U1J8N0)
  4-methyl-5-(2-phosphooxyethyl)-thiazole + 4-amino-2-methyl-5-(diphosphooxymethyl)pyrimidine + H(+) = thiamine phosphate + diphosphate [RHEA:22328]
  2-[(2R,5Z)-2-carboxy-4-methylthiazol-5(2H)-ylidene]ethyl phosphate + 4-amino-2-methyl-5-(diphosphooxymethyl)pyrimidine + 2 H(+) = thiamine phosphate + CO2 + diphosphate [RHEA:47844]
  2-(2-carboxy-4-methylthiazol-5-yl)ethyl phosphate + 4-amino-2-methyl-5-(diphosphooxymethyl)pyrimidine + 2 H(+) = thiamine phosphate + CO2 + diphosphate [RHEA:47848]

Sub-pathway: thiamine diphosphate from thiamine phosphate
Step 1 of 1: thiamine-phosphate kinase (EC 2.7.4.16). Genes: thiL (E8A74_44920, A0A4U1IS38)
  thiamine phosphate + ATP = thiamine diphosphate + ADP [RHEA:15913]

Not placed at a step:
Member: phosphomethylpyrimidine synthase (EC 4.1.99.17). Genes: thiC (E8A74_24210, A0A4U1JA15)
  5-amino-1-(5-phospho-beta-D-ribosyl)imidazole + S-adenosyl-L-methionine = 4-amino-2-methyl-5-(phosphooxymethyl)pyrimidine + CO + 5'-deoxyadenosine + formate + L-methionine + 3 H(+) [RHEA:24840]
Member: thiazole synthase (EC 2.8.1.10). Genes: thiG (E8A74_16335, A0A4U1JDL7)
  [ThiS sulfur-carrier protein]-C-terminal-Gly-aminoethanethioate + 2-iminoacetate + 1-deoxy-D-xylulose 5-phosphate = [ThiS sulfur-carrier protein]-C-terminal Gly-Gly + 2-[(2R,5Z)-2-carboxy-4-methylthiazol-5(2H)-ylidene]ethyl phosphate + 2 H2O + H(+) [RHEA:26297]
Other members. Genes: thiD (E8A74_31650, A0A4U1J2P2)

Pathway: thiamine diphosphate biosynthesis (cofactor biosynthesis) in Polyangium fumosum.
